PHAs Metabolism in Niabella ginsenosidivorans BS26
Subsystem of EMBL GEMs Niabella ginsenosidivorans BS26, a genome-scale metabolic model of Niabella ginsenosidivorans BS26. It holds 10 reactions and 2 genes.
The model file names no subsystems; reactions are grouped by the subsystem or pathway that their identifiers have in BiGG, VMH, KEGG or MetaCyc, so a group may be only a fragment of its pathway.

reaction | equation | compartment | EC | gene rule | PMID
3HAACOAT100: 3 Hydroxyacyl ACPCoA Transacylase | (R)-3-Hydroxydecanoyl-[acyl-carrier protein] + CoA ⇌ Acyl carrier protein + (R)-Hydroxydecanoyl-CoA | cytosol | - | WP_067755805.1 | -
3HAACOAT120: 3 Hydroxyacyl ACPCoA Transacylase | (R)-3-Hydroxydodecanoyl-[acyl-carrier protein] + CoA ⇌ Acyl carrier protein + (R)-3-Hydroxydodecanoyl-CoA | cytosol | - | WP_067755805.1 | -
3HAACOAT140: 3 Hydroxyacyl ACPCoA Transacylase | (R)-3-Hydroxytetradecanoyl-[acyl-carrier protein] + CoA ⇌ Acyl carrier protein + (R)-3-hydroxytetradecanoyl-coa | cytosol | - | WP_067755805.1 | -
3HAACOAT60: 3 Hydroxyacyl ACPCoA Transacylase | (R)-3-Hydroxyhexanoyl-[acyl-carrier protein] + CoA ⇌ Acyl carrier protein + (R)-Hydroxyhexanoyl-CoA | cytosol | - | WP_067755805.1 | -
3HAACOAT80: 3 Hydroxyacyl ACPCoA Transacylase | (R)-3-Hydroxyoctanoyl-[acyl-carrier protein] + CoA ⇌ Acyl carrier protein + (R)-Hydroxyoctanoyl-CoA | cytosol | - | WP_067755805.1 | -
RHACOAR80: 3R  3 Hydroxyacyl CoANADP oxidoreductase | 3-Oxooctanoyl-CoA + H+ + NADPH ⇌ NADP+ + (R)-Hydroxyoctanoyl-CoA | cytosol | 1.1.1.36 | WP_067760445.1 | -
RHACOAR60: 3R  3 Hydroxyacyl CoANADP oxidoreductase | 3-Oxohexanoyl-CoA + H+ + NADPH ⇌ NADP+ + (R)-Hydroxyhexanoyl-CoA | cytosol | 1.1.1.36 | WP_067760445.1 | -
RHACOAR140: 3R  3 Hydroxyacyl CoANADP oxidoreductase | 3-Oxotetradecanoyl-CoA + H+ + NADPH ⇌ NADP+ + (R)-3-hydroxytetradecanoyl-coa | cytosol | 1.1.1.36 | WP_067760445.1 | -
RHACOAR120: R  Hydroxyacyl CoANADP oxidoreductase | 3-Oxododecanoyl-CoA + H+ + NADPH ⇌ NADP+ + (R)-3-Hydroxydodecanoyl-CoA | cytosol | - | WP_067760445.1 | -
RHACOAR100: 3R  3 Hydroxyacyl CoANADP oxidoreductase | 3-Oxodecanoyl-CoA + H+ + NADPH ⇌ NADP+ + (R)-Hydroxydecanoyl-CoA | cytosol | 1.1.1.36 | WP_067760445.1 | -

Genes: WP_067755805.1, WP_067760445.1